KBase model GCF_000317795.1: Folate biosynthesis
Organism: Caldisphaera lagunensis DSM 15908
10 reactions and 2 genes.
The model file names no subsystems; reactions are grouped by the subsystem or pathway that their identifiers have in BiGG, VMH, KEGG or MetaCyc, so a group may be only a fragment of its pathway.

1. chorismate:L-glutamine aminotransferase, EC 2.6.1.85
   L-Glutamine + Chorismate <-> L-Glutamate + ADC  (cytosol)
   Genes: CALAG_RS00470

2. 7,8-dihydropteroate:L-glutamate ligase (ADP-forming), EC 6.3.2.12, 6.3.2.17
   ATP + L-Glutamate + Dihydropteroate -> ADP + Phosphate + H+ + Dihydrofolate  (cytosol)

3. 4-amino-4-deoxychorismate pyruvate-lyase, EC 4.1.3.38
   ADC -> Pyruvate + H+ + ABEE  (cytosol)

4. 2-amino-4-hydroxy-6-hydroxymethyl-7,8-dihydropteridine:4-aminobenzoate 2-amino-4-hydroxydihydropteridine-6-methenyltransferase, EC 2.5.1.15
   ABEE + 6-hydroxymethyl dihydropterin -> H2O + Dihydropteroate  (cytosol)

5. GTP 8,9-hydrolase, EC 3.5.4.16
   H2O + GTP -> Formamidopyrimidine nucleoside triphosphate  (cytosol)
   Genes: CALAG_RS01435

6. formamidopyrimidine nucleoside triphosphate amidohydrolase, EC 3.5.4.16
   H2O + Formamidopyrimidine nucleoside triphosphate <-> Formate + H+ + 2,5-Diaminopyrimidine nucleoside triphosphate  (cytosol)
   Genes: CALAG_RS01435

7. 2,5-Diaminopyrimidine nucleoside triphosphate mutase, EC 3.5.4.16
   2,5-Diaminopyrimidine nucleoside triphosphate <-> 2,5-Diamino-6-(5'-triphosphoryl-3',4'-trihydroxy-2'-oxopentyl)- amino-4-oxopyrimidine  (cytosol)
   Genes: CALAG_RS01435

8. 2-Amino-4-hydroxy-6-(erythro-1,2,3-trihydroxypropyl) dihydropteridine triphosphate hydrolase, EC 3.5.4.16
   2,5-Diamino-6-(5'-triphosphoryl-3',4'-trihydroxy-2'-oxopentyl)- amino-4-oxopyrimidine -> H2O + 7,8-Dihydroneopterin 3'-triphosphate  (cytosol)
   Genes: CALAG_RS01435

9. 2-Amino-4-hydroxy-6-(erythro-1,2,3-trihydroxypropyl) dihydropteridine triphosphate phosphohydrolase (alkaline optimum), EC 3.1.3.1
   3 H2O + 7,8-Dihydroneopterin 3'-triphosphate -> 3 Phosphate + 3 H+ + Dihydroneopterin  (cytosol)

10. 2-amino-4-hydroxy-6-(D-erythro-1,2,3-trihydroxypropyl)-7,8-dihydropteridine glycolaldehyde-lyase, EC 4.1.2.25
   Dihydroneopterin -> Glycolaldehyde + 6-hydroxymethyl dihydropterin  (cytosol)

Genes: CALAG_RS01435, CALAG_RS00470